Valine, leucine and isoleucine biosynthesis - Paracoccus tegillarcae
KEGG pathway paro00290
Organism: Paracoccus tegillarcae (Prokaryotes > Bacteria > Alphaproteobacteria > Paracoccus)
Projected from a reference pathway through KEGG orthologs, so not all of it need apply to this organism.
Class: Metabolism > Amino acid metabolism

## Valine/isoleucine biosynthesis, pyruvate => valine / 2-oxobutanoate => isoleucine (module M00019, complete in this genome)
Step 1: Pyruvate => (S)-2-Acetolactate. (S)-2-Acetolactate + CO2 <=> 2 Pyruvate (R00226, EC 2.2.1.6). Catalysed by acetolactate synthase I/II/III large subunit: CUV01_00745, CUV01_04925, CUV01_14685; acetolactate synthase I/III small subunit: CUV01_14680.
Step 2: (S)-2-Acetolactate <=> 3-Hydroxy-3-methyl-2-oxobutanoic acid (R05071, EC 1.1.1.86). Catalysed by ketol-acid reductoisomerase: CUV01_01540.
Step 3: 3-Hydroxy-3-methyl-2-oxobutanoic acid <=> (R)-2,3-Dihydroxy-3-methylbutanoate. (R)-2,3-Dihydroxy-3-methylbutanoate + NADP+ <=> 3-Hydroxy-3-methyl-2-oxobutanoic acid + NADPH + H+ (R04440, EC 1.1.1.86). Catalysed by ketol-acid reductoisomerase: CUV01_01540.
Alternative to steps 2-3: (S)-2-Acetolactate => (R)-2,3-Dihydroxy-3-methylbutanoate. (R)-2,3-Dihydroxy-3-methylbutanoate + NADP+ <=> (S)-2-Acetolactate + NADPH + H+ (R04439, EC 1.1.1.86). Catalysed by ketol-acid reductoisomerase: CUV01_01540.
Step 4: (R)-2,3-Dihydroxy-3-methylbutanoate => 3-Methyl-2-oxobutanoic acid. (R)-2,3-Dihydroxy-3-methylbutanoate <=> 3-Methyl-2-oxobutanoic acid + H2O (R04441, EC 4.2.1.9). Catalysed by dihydroxy-acid dehydratase: ilvD (CUV01_05485).
Step 5: 3-Methyl-2-oxobutanoic acid => L-Valine. L-Valine + 2-Oxoglutarate <=> 3-Methyl-2-oxobutanoic acid + L-Glutamate (R01214, EC 2.6.1.42). Catalysed by branched-chain amino acid aminotransferase: CUV01_03240, CUV01_04770.
Step 6: New starting compound: 2-Oxobutanoate => (S)-2-Aceto-2-hydroxybutanoate. Pyruvate + 2-Oxobutanoate <=> (S)-2-Aceto-2-hydroxybutanoate + CO2 (R08648, EC 2.2.1.6). Catalysed by acetolactate synthase I/II/III large subunit: CUV01_00745, CUV01_04925, CUV01_14685; acetolactate synthase I/III small subunit: CUV01_14680.
Step 7: (S)-2-Aceto-2-hydroxybutanoate <=> (R)-3-Hydroxy-3-methyl-2-oxopentanoate (R05069, EC 1.1.1.86). Catalysed by ketol-acid reductoisomerase: CUV01_01540.
Step 8: (R)-3-Hydroxy-3-methyl-2-oxopentanoate <=> (R)-2,3-Dihydroxy-3-methylpentanoate. (R)-2,3-Dihydroxy-3-methylpentanoate + NADP+ <=> (R)-3-Hydroxy-3-methyl-2-oxopentanoate + NADPH + H+ (R05068, EC 1.1.1.86). Catalysed by ketol-acid reductoisomerase: CUV01_01540.
Step 9: (R)-2,3-Dihydroxy-3-methylpentanoate => (S)-3-Methyl-2-oxopentanoic acid. (R)-2,3-Dihydroxy-3-methylpentanoate <=> (S)-3-Methyl-2-oxopentanoic acid + H2O (R05070, EC 4.2.1.9). Catalysed by dihydroxy-acid dehydratase: ilvD.
Step 10: (S)-3-Methyl-2-oxopentanoic acid => L-Isoleucine. L-Isoleucine + 2-Oxoglutarate <=> (S)-3-Methyl-2-oxopentanoic acid + L-Glutamate (R02199, EC 2.6.1.42). Catalysed by branched-chain amino acid aminotransferase: CUV01_03240, CUV01_04770.

## Leucine biosynthesis, 2-oxoisovalerate => 2-oxoisocaproate (module M00432, complete in this genome)
Step 1: 3-Methyl-2-oxobutanoic acid + Acetyl-CoA => alpha-Isopropylmalate. alpha-Isopropylmalate + CoA <=> Acetyl-CoA + 3-Methyl-2-oxobutanoic acid + H2O (R01213, EC 2.3.3.13). Catalysed by 2-isopropylmalate synthase: CUV01_14525, CUV01_17070.
Step 2: alpha-Isopropylmalate <=> (2R,3S)-3-Isopropylmalate. alpha-Isopropylmalate <=> 2-Isopropylmaleate + H2O (R03968, EC 4.2.1.33). Catalysed by 3-isopropylmalate/(R)-2-methylmalate dehydratase large subunit: leuC (CUV01_10590); 3-isopropylmalate/(R)-2-methylmalate dehydratase small subunit: leuD (CUV01_10580). Then: (2R,3S)-3-Isopropylmalate <=> 2-Isopropylmaleate + H2O (R04001, EC 4.2.1.33). Catalysed by 3-isopropylmalate/(R)-2-methylmalate dehydratase large subunit: leuC; 3-isopropylmalate/(R)-2-methylmalate dehydratase small subunit: leuD.
Step 3: (2R,3S)-3-Isopropylmalate => 4-Methyl-2-oxopentanoate. (2R,3S)-3-Isopropylmalate + NAD+ <=> (2S)-2-Isopropyl-3-oxosuccinate + NADH + H+ (R04426, EC 1.1.1.85). Catalysed by 3-isopropylmalate dehydrogenase: leuB (CUV01_07360). Then: 4-Methyl-2-oxopentanoate + CO2 <=> (2S)-2-Isopropyl-3-oxosuccinate (R01652). Non-enzymatic.

## Isoleucine biosynthesis, pyruvate => 2-oxobutanoate (module M00535, partly present)
Step 1: Pyruvate => (R)-2-Methylmalate. Reaction R07399. No gene is listed for this step.
Step 2: (R)-2-Methylmalate => 2-Methylmaleate. (R)-2-Methylmalate <=> 2-Methylmaleate + H2O (R03896, EC 4.2.1.35). Catalysed by 3-isopropylmalate/(R)-2-methylmalate dehydratase large subunit: leuC; 3-isopropylmalate/(R)-2-methylmalate dehydratase small subunit: leuD.
Step 3: 2-Methylmaleate => D-erythro-3-Methylmalate. 2-Methylmaleate + H2O <=> D-erythro-3-Methylmalate (R03898, EC 4.2.1.35). Catalysed by 3-isopropylmalate/(R)-2-methylmalate dehydratase large subunit: leuC; 3-isopropylmalate/(R)-2-methylmalate dehydratase small subunit: leuD.
Step 4: D-erythro-3-Methylmalate => 2-Oxobutanoate. 2-Oxobutanoate + CO2 + NADH + H+ <=> D-erythro-3-Methylmalate + NAD+ (R00994, EC 1.1.1.85). Catalysed by 3-isopropylmalate dehydrogenase: leuB.

## Further reactions
L-Threonine => 2-Oxobutanoate. L-Threonine <=> 2-Oxobutanoate + Ammonia (R00996, EC 4.3.1.19). Catalysed by threonine dehydratase: CUV01_01775, CUV01_02770, CUV01_03770, CUV01_11720.
3-Methyl-2-oxobutanoic acid => L-Valine. L-Valine + H2O + NAD+ <=> 3-Methyl-2-oxobutanoic acid + Ammonia + NADH + H+ (R01434, EC 1.4.1.9). Catalysed by leucine dehydrogenase: CUV01_14840.
(S)-3-Methyl-2-oxopentanoic acid => L-Isoleucine. L-Isoleucine + NAD+ + H2O <=> (S)-3-Methyl-2-oxopentanoic acid + Ammonia + NADH + H+ (R02196, EC 1.4.1.9). Catalysed by leucine dehydrogenase: CUV01_14840.
L-Leucine <=> 4-Methyl-2-oxopentanoate. L-Leucine + H2O + NAD+ <=> 4-Methyl-2-oxopentanoate + Ammonia + NADH + H+ (R01088, EC 1.4.1.9). Catalysed by leucine dehydrogenase: CUV01_14840.
L-Leucine <=> 4-Methyl-2-oxopentanoate. L-Leucine + 2-Oxoglutarate <=> 4-Methyl-2-oxopentanoate + L-Glutamate (R01090, EC 2.6.1.42). Catalysed by branched-chain amino acid aminotransferase: CUV01_03240, CUV01_04770.

## Modules complete in this genome
Valine/isoleucine biosynthesis, pyruvate => valine / 2-oxobutanoate => isoleucine (M00019)
Isoleucine biosynthesis, threonine => 2-oxobutanoate => isoleucine (M00570)
Leucine biosynthesis, 2-oxoisovalerate => 2-oxoisocaproate (M00432)
